MapMan bin: Protein biosynthesis > ribosome biogenesis > rRNA biosynthesis > rRNA processing factor (APUM23)
Species: Brachypodium distachyon
Database: MapMan bin assignment (PLAZA 5.0)
Identifier: 17.1.1.3
Parent bin: Protein biosynthesis > ribosome biogenesis > rRNA biosynthesis

Genes assigned to this bin (1):
- LOC100844200 (pumilio homolog 23)
